S-adenosyl-L-methionine biosynthesis in Edaphosphingomonas haloaromaticamans

Class: Amino-acid biosynthesis. Proteins placed by automatic annotation (unreviewed entries).

Sub-pathway: S-adenosyl-L-methionine from L-methionine
Step 1 of 1: methionine adenosyltransferase (EC 2.5.1.6). Genes: metK (BHE75_03133, A0A1S1HGF4)
  L-methionine + ATP + H2O = S-adenosyl-L-methionine + phosphate + diphosphate [RHEA:21080]
